Organism: Echinicola strongylocentroti. Proteins placed by automatic annotation (unreviewed entries).

Sub-pathway: nicotinate D-ribonucleotide from nicotinate
Step 1 of 1: nicotinate phosphoribosyltransferase (EC 6.3.4.21). Genes: DN752_21215 (A0A2Z4IMX3)
  5-phospho-alpha-D-ribose 1-diphosphate + nicotinate + ATP + H2O = nicotinate beta-D-ribonucleotide + ADP + phosphate + diphosphate [RHEA:36163]

Sub-pathway: quinolinate from L-kynurenine
Step 1 of 3: kynurenine 3-monooxygenase (EC 1.14.13.9). Genes: kmo (DN752_13420, A0A2Z4IKZ1)
  L-kynurenine + NADPH + O2 + H(+) = 3-hydroxy-L-kynurenine + NADP(+) + H2O [RHEA:20545]
Step 2 of 3: kynureninase (EC 3.7.1.3). Genes: kynU (DN752_13415, A0A2Z4IIS6)
  L-kynurenine + H2O = anthranilate + L-alanine + H(+) [RHEA:16813]
  3-hydroxy-L-kynurenine + H2O = 3-hydroxyanthranilate + L-alanine + H(+) [RHEA:25143]
Step 3 of 3: 3-hydroxyanthranilate 3,4-dioxygenase (EC 1.13.11.6). Genes: nbaC (DN752_13410, A0A2Z4IIT5)
  3-hydroxyanthranilate + O2 = (2Z,4Z)-2-amino-3-carboxymuconate 6-semialdehyde [RHEA:17953]

Sub-pathway: nicotinate D-ribonucleotide from quinolinate
Step 1 of 1: nicotinate-nucleotide diphosphorylase (carboxylating) (EC 2.4.2.19). Genes: nadC (DN752_12060, A0A2Z4IJC8)
  nicotinate beta-D-ribonucleotide + CO2 + diphosphate = quinolinate + 5-phospho-alpha-D-ribose 1-diphosphate + 2 H(+) [RHEA:12733]

Sub-pathway: deamido-NAD(+) from nicotinate D-ribonucleotide
Step 1 of 1: nicotinate-nucleotide adenylyltransferase (EC 2.7.7.18). Genes: nadD (DN752_07955, A0A2Z4IG30)
  nicotinate beta-D-ribonucleotide + ATP + H(+) = deamido-NAD(+) + diphosphate [RHEA:22860]

Sub-pathway: NAD(+) from deamido-NAD(+) (L-Gln route)
Step 1 of 1: NAD(+) synthase (glutamine-hydrolyzing) (EC 6.3.5.1). Genes: nadE (DN752_17180, A0A2Z4IKT2)
  deamido-NAD(+) + L-glutamine + ATP + H2O = L-glutamate + AMP + diphosphate + NAD(+) + H(+) [RHEA:24384]

Pathway: NAD(+) biosynthesis (cofactor biosynthesis) in Echinicola strongylocentroti.
